L-phenylalanine biosynthesis in Clostridium grantii DSM 8605

Class: Amino-acid biosynthesis. Proteins placed by automatic annotation (unreviewed entries).

Sub-pathway: phenylpyruvate from prephenate
Step 1 of 1: prephenate dehydratase (EC 4.2.1.51); chorismate mutase (EC 5.4.99.5). Genes: SAMN02745207_02975 (A0A1M5WM14)
  prephenate + H(+) = 3-phenylpyruvate + CO2 + H2O [RHEA:21648]
  chorismate = prephenate [RHEA:13897]
